# Cytoskeleton organisation > actin and tubulin folding > Prefoldin co-chaperone complex > component PFD2

Organism: Chara braunii
Source: MapMan bin assignment (PLAZA 5.0)

Genes assigned to this bin (1):
- CBR_g42063

Identifier: 20.3.2.2
Parent bin: Cytoskeleton organisation > actin and tubulin folding > Prefoldin co-chaperone complex
